CDP-diacylglycerol biosynthesis in Luteimonas cucumeris

Class: Phospholipid metabolism. Proteins placed by automatic annotation (unreviewed entries).

Sub-pathway: CDP-diacylglycerol from sn-glycerol 3-phosphate
Step 1 of 3: glycerol-3-phosphate 1-O-acyltransferase (EC 2.3.1.15). Genes: plsB (IP90_03127, A0A562KVD7)
  sn-glycerol 3-phosphate + an acyl-CoA = a 1-acyl-sn-glycero-3-phosphate + CoA [RHEA:15325]
Step 3 of 3: phosphatidate cytidylyltransferase (EC 2.7.7.41). Genes: IP90_01058 (A0A562LBG9)
  a 1,2-diacyl-sn-glycero-3-phosphate + CTP + H(+) = a CDP-1,2-diacyl-sn-glycerol + diphosphate [RHEA:16229]
